Organism: Vibrio ruber DSM 16370. Proteins placed by automatic annotation (unreviewed entries).

Sub-pathway: GMP from guanine
Step 1 of 1: hypoxanthine phosphoribosyltransferase (EC 2.4.2.8); xanthine phosphoribosyltransferase (EC 2.4.2.22). Genes: gpt (VR7878_03934, A0A1R4LU97)
  GMP + diphosphate = guanine + 5-phospho-alpha-D-ribose 1-diphosphate [RHEA:25424]
  IMP + diphosphate = hypoxanthine + 5-phospho-alpha-D-ribose 1-diphosphate [RHEA:17973]
  XMP + diphosphate = xanthine + 5-phospho-alpha-D-ribose 1-diphosphate [RHEA:10800]

Not placed at a step:
Member: inosine kinase (EC 2.7.1.73). Genes: gsk (VR7878_00800, A0A1R4LD42)
  inosine + ATP = IMP + ADP + H(+) [RHEA:21140]
  guanosine + ATP = GMP + ADP + H(+) [RHEA:27710]

Pathway: GMP biosynthesis via salvage pathway (purine metabolism) in Vibrio ruber DSM 16370.
